Organism: Paraglaciecola polaris LMG 21857. Proteins placed by automatic annotation (unreviewed entries).

Sub-pathway: UDP from UMP (UMPK route)
Step 1 of 1: UMP kinase (EC 2.7.4.22). Genes: pyrH (GPLA_2718, K6ZTK5)
  UMP + ATP = UDP + ADP [RHEA:24400]

Sub-pathway: CTP from UDP
Step 2 of 2: CTP synthase (glutamine hydrolyzing) (EC 6.3.4.2). Genes: pyrG (GPLA_4107, K6ZG10)
  UTP + L-glutamine + ATP + H2O = CTP + L-glutamate + ADP + phosphate + 2 H(+) [RHEA:26426]
  UTP + NH4(+) + ATP = CTP + ADP + phosphate + 2 H(+) [RHEA:16597]
  L-glutamine + H2O = L-glutamate + NH4(+) [RHEA:15889]

Pathway: CTP biosynthesis via de novo pathway (pyrimidine metabolism) in Paraglaciecola polaris LMG 21857.
